Hydrogen sulfide biosynthesis in Massilia cavernae

Class: Sulfur metabolism. Proteins placed by automatic annotation (unreviewed entries).

Sub-pathway: sulfite from sulfate
Step 2 of 3: adenylyl-sulfate kinase (EC 2.7.1.25). Genes: cysC (D3872_15185, A0A418XRF6)
  adenosine 5'-phosphosulfate + ATP = 3'-phosphoadenylyl sulfate + ADP + H(+) [RHEA:24152]
